Organism: Actinidia chinensis
Source: MapMan bin assignment (PLAZA 5.0)

Genes assigned to this bin (2):
- Actinidia05263
- Actinidia13096

MapMan bin: RNA biosynthesis > transcriptional regulation > transcription factor (S1Fa)
Identifier: 15.5.31
Parent bin: RNA biosynthesis > transcriptional regulation
